One subsystem of EMBL GEMs Reichenbachiella agariperforans DSM 26134, a genome-scale metabolic model of Reichenbachiella agariperforans DSM 26134: 21 reactions and 21 genes.
The model file names no subsystems; reactions are grouped by the subsystem or pathway that their identifiers have in BiGG, VMH, KEGG or MetaCyc, so a group may be only a fragment of its pathway.

reaction | equation | compartment | EC | gene rule | PMID
3-deoxy-D-arabino-heptulosonate 7-phosphate synthetase | D-Erythrose 4-phosphate + H2O + Phosphoenolpyruvate → 2-Dehydro-3-deoxy-D-arabino-heptonate 7-phosphate + Phosphate | cytosol | 2.5.1.54 | WP_073119383.1 | -
3-dehydroquinate synthase | 2-Dehydro-3-deoxy-D-arabino-heptonate 7-phosphate → 3-Dehydroquinate + Phosphate | cytosol | 4.2.3.4 | WP_073122590.1 | -
3-dehydroquinate dehydratase, irreversible | 3-Dehydroquinate → 3-Dehydroshikimate + H2O | cytosol | 4.2.1.10 | WP_073122505.1 | -
Shikimate dehydrogenase | 3-Dehydroshikimate + H+ + Nicotinamide adenine dinucleotide phosphate - reduced ⇌ Nicotinamide adenine dinucleotide phosphate + Shikimate | cytosol | 1.1.1.282 | WP_073118880.1 | -
Shikimate kinase | ATP + Shikimate → ADP + H+ + Shikimate 5-phosphate | cytosol | 2.7.1.71 | WP_073121140.1 | -
3-phosphoshikimate 1-carboxyvinyltransferase | Phosphoenolpyruvate + Shikimate 5-phosphate ⇌ 5-O-(1-Carboxyvinyl)-3-phosphoshikimate + Phosphate | cytosol | 2.5.1.19 | WP_073122591.1 | -
Chorismate synthase | 5-O-(1-Carboxyvinyl)-3-phosphoshikimate → Chorismate + Phosphate | cytosol | 4.2.3.5 | WP_073121097.1 | -
Anthranilate synthase | Chorismate + L-Glutamine → Anthranilate + L-Glutamate + H+ + Pyruvate | cytosol | 4.1.3.27 | WP_073124996.1 or WP_073125000.1 or (WP_073124998.1 and WP_073125000.1) | -
Anthranilate phosphoribosyltransferase | Anthranilate + 5-Phospho-alpha-D-ribose 1-diphosphate → Diphosphate + N-(5-Phospho-D-ribosyl)anthranilate | cytosol | 2.4.2.18 | WP_073124996.1 or WP_073125000.1 | -
Phosphoribosylanthranilate isomerase (irreversible) | N-(5-Phospho-D-ribosyl)anthranilate → 1-(2-Carboxyphenylamino)-1-deoxy-D-ribulose 5-phosphate | cytosol | 5.3.1.24 | WP_073124992.1 | -
Indole-3-glycerol-phosphate synthase | 1-(2-Carboxyphenylamino)-1-deoxy-D-ribulose 5-phosphate + H+ → C'-(3-Indolyl)-glycerol 3-phosphate + CO2 + H2O | cytosol | 4.1.1.48 | WP_073124994.1 | -
Tryptophan synthase (indoleglycerol phosphate) | C'-(3-Indolyl)-glycerol 3-phosphate + L-Serine → Glyceraldehyde 3-phosphate + H2O + L-Tryptophan | cytosol | 4.2.1.20 | WP_073124988.1 | -
Phenylalanine transaminase | 2-Oxoglutarate + L-Phenylalanine ⇌ L-Glutamate + Phenylpyruvate | cytosol | 2.6.1.9 | WP_073119386.1 or WP_073119802.1 or WP_073122621.1 or WP_073122627.1 or WP_084190684.1 | -
Tyrosine transaminase | 2-Oxoglutarate + L-Tyrosine ⇌ 3-(4-Hydroxyphenyl)pyruvate + L-Glutamate | cytosol | 2.6.1.1, 2.6.1.5, 2.6.1.57 | WP_073119386.1 or WP_073119802.1 or WP_073122621.1 or WP_084190684.1 | -
Indolepyruvate ferredoxin oxidoreductase (hydroxyphenylpyvurate) | 3-(4-Hydroxyphenyl)pyruvate + Coenzyme A + Ferredoxin (oxidized form 4:2) ⇌ CO2 + H+ + 4 Hydroxyphenylacetyl CoA C29H42N7O18P3S + Ferredoxin (reduced form 4:2) | cytosol | - | - | -
Indolepyruvate ferredoxin oxidoreductase (phenylpyvurate) | Coenzyme A + Phenylpyruvate + Ferredoxin (oxidized form 4:2) ⇌ CO2 + H+ + Phenylacetyl-CoA + Ferredoxin (reduced form 4:2) | cytosol | - | - | -
Indolepyruvate ferredoxin oxidoreductase | Coenzyme A + Indolepyruvate + Ferredoxin (oxidized form 4:2) ⇌ CO2 + H+ + Ferredoxin (reduced form 4:2) + S-2-(indol-3-yl)acetyl-CoA | cytosol | - | - | -
Chorismate mutase | Chorismate → Prephenate | cytosol | 5.4.99.5 | WP_073119383.1 or WP_073119388.1 | -
Prephenate dehydrogenase | Nicotinamide adenine dinucleotide + Prephenate → 3-(4-Hydroxyphenyl)pyruvate + CO2 + Nicotinamide adenine dinucleotide - reduced | cytosol | 1.3.1.12 | WP_073119385.1 | -
Prephenate dehydratase | H+ + Prephenate → CO2 + H2O + Phenylpyruvate | cytosol | 4.2.1.91 | WP_073119388.1 | -
Tryptophan synthase (indole) | Indole + L-Serine → H2O + L-Tryptophan | cytosol | 4.2.1.20 | WP_073124990.1 | -

Subsystem: Tyrosine, Tryptophan, and Phenylalanine Metabolism